Path2Models BMID000000141971: Novobiocin biosynthesis
Organism: Clostridium ljungdahlii (strain ATCC 55383 / DSM 13528 / PETC)
2 reactions and 6 genes.
The model assigns no subsystems; reactions are grouped by the KEGG pathway of their KEGG reaction, so a group may be only a fragment of its pathway. Arrows are two-way because the pipeline did not curate directions.

- 2-oxoglutarate + L-tyrosine zwitterion <=> 3-(4-hydroxyphenyl)pyruvate + L-glutamate in the intracellular. L-tyrosine:2-oxoglutarate aminotransferase (EC 2.6.1.1, 2.6.1.5, 2.6.1.57, 2.6.1.9), encoded by CLJU_c04650 or CLJU_c13340 or CLJU_c21290 or CLJU_c11720.
- prephenate + NAD(+) <=> NADH(2-) + CO(2) + 3-(4-hydroxyphenyl)pyruvate in the intracellular. Prephenate:NAD+ oxidoreductase(decarboxylating) (EC 1.3.1.12, 1.3.1.43, 1.3.1.52), encoded by CLJU_c29170 or MetaCyc_GHMO_2916_MONOMER.

Genes: CLJU_c04650, CLJU_c13340, CLJU_c21290, CLJU_c11720, CLJU_c29170, MetaCyc_GHMO_2916_MONOMER